Lipoprotein biosynthesis (diacylglyceryl transfer) in Pandoraea communis

Class: Protein modification. Proteins placed by automatic annotation (unreviewed entries).

Member: phosphatidylglycerol--prolipoprotein diacylglyceryl transferase (EC 2.5.1.145). Genes: lgt (PCO31111_04674, A0A5E4Z2B5)
  L-cysteinyl-[prolipoprotein] + a 1,2-diacyl-sn-glycero-3-phospho-(1'-sn-glycerol) = an S-1,2-diacyl-sn-glyceryl-L-cysteinyl-[prolipoprotein] + sn-glycerol 1-phosphate + H(+) [RHEA:56712]
